Cholesterol biosynthesis in Trichinella spiralis

Class: Steroid biosynthesis. Proteins placed by automatic annotation (unreviewed entries).

Member: diphosphomevalonate decarboxylase (EC 4.1.1.33). Genes: mvd (T01_12979, E5SUV6)
  (R)-5-diphosphomevalonate + ATP = isopentenyl diphosphate + ADP + CO2 + phosphate [RHEA:23732]
